MapMan bin: Lipid metabolism > fatty acid biosynthesis > acetyl-CoA generation > plastidial pyruvate dehydrogenase complex > E1 pyruvate dehydrogenase subcomplex
Species: Setaria italica
Database: MapMan bin assignment (PLAZA 5.0)
Identifier: 5.1.2.2.1
Parent bin: Lipid metabolism > fatty acid biosynthesis > acetyl-CoA generation > plastidial pyruvate dehydrogenase complex
Child terms with annotated genes: Lipid metabolism > fatty acid biosynthesis > acetyl-CoA generation > plastidial pyruvate dehydrogenase complex > E1 pyruvate dehydrogenase subcomplex > subunit alpha (1); Lipid metabolism > fatty acid biosynthesis > acetyl-CoA generation > plastidial pyruvate dehydrogenase complex > E1 pyruvate dehydrogenase subcomplex > subunit beta (2)

Lipid metabolism > fatty acid biosynthesis > acetyl-CoA generation > plastidial pyruvate dehydrogenase complex > E1 pyruvate dehydrogenase subcomplex > subunit alpha (1):
Seita.9G027100

Lipid metabolism > fatty acid biosynthesis > acetyl-CoA generation > plastidial pyruvate dehydrogenase complex > E1 pyruvate dehydrogenase subcomplex > subunit beta (2):
- Seita.3G391300
- Seita.9G156800
